Valine, leucine and isoleucine degradation in unclassified Clostridiales Family XIII. Incertae Sedis (metagenomic species pangenome msp_1840)
Subsystem of Gut microbiome atlas model msp_1840, a genome-scale metabolic model of unclassified Clostridiales Family XIII. Incertae Sedis (metagenomic species pangenome msp_1840). It holds 5 reactions.
The model file names no subsystems; reactions are grouped by the subsystem or pathway that their identifiers have in BiGG, VMH, KEGG or MetaCyc, so a group may be only a fragment of its pathway.

1. L-leucine:NAD+ oxidoreductase(deaminating), EC 1.4.1.9
   NADH + NH3 + H+ + 4MOP => H2O + NAD + L-Leucine  (cytosol)

2. L-Valine:NAD+ oxidoreductase(deaminating), EC 1.4.1.9
   NADH + NH3 + H+ + 3-Methyl-2-oxobutanoate => H2O + NAD + L-Valine  (cytosol)

3. Propanoyl-CoA:carbon-dioxide ligase (ADP-forming), EC 6.4.1.3
   ATP + Propionyl-CoA + H2CO3 => ADP + Phosphate + H+ + D-methylmalonyl-CoA  (cytosol)

4. (S)-Methylmalonate semialdehyde:NAD+ oxidoreductase, EC 1.2.1.3
   H2O + NAD + 3-Oxo-2-methylpropanoate => NADH + 2 H+ + Methylmalonate  (cytosol)

5. (3R)-beta-Leucine:NAD+ oxidoreductase(deaminating), EC 1.4.1.9
   NADH + NH3 + H+ + beta-Ketoisocaproate => H2O + NAD + L-beta-Leucine  (cytosol)